Organism: Avicennia marina
Source: MapMan bin assignment (PLAZA 5.0)

Movement (11):
MSTRG.12518, MSTRG.17171, MSTRG.17524, MSTRG.2139, MSTRG.21463, MSTRG.24661, MSTRG.2623, MSTRG.27438, MSTRG.4171, MSTRG.910, MSTRG.9859

Tobamovirus multiplication (9):
MSTRG.13146, MSTRG.13664, MSTRG.14641, MSTRG.17527, MSTRG.2083, MSTRG.23669, MSTRG.2621, MSTRG.27214, MSTRG.2817

Infection (3):
MSTRG.1284, MSTRG.8120, MSTRG.27501

MapMan bin: External stimuli response > virus
Identifier: 26.11
Parent bin: External stimuli response
Child terms with annotated genes: External stimuli response > virus > virus movement (11); External stimuli response > virus > tobamovirus multiplication (9); External stimuli response > virus > virus infection (3)
